# Coenzyme metabolism > chlorophyll metabolism > chlorophyll catabolism > PAO-phyllobilin pathway

Organism: Medicago truncatula
Source: MapMan bin assignment (PLAZA 5.0)

Coenzyme metabolism > chlorophyll metabolism > chlorophyll catabolism > PAO-phyllobilin pathway > magnesium dechelatase (SGR) (2):
Medtr3g088795, Medtr5g011120

Coenzyme metabolism > chlorophyll metabolism > chlorophyll catabolism > PAO-phyllobilin pathway > pheophytin pheophorbide hydrolase (PPH) (1):
Medtr3g034670

Coenzyme metabolism > chlorophyll metabolism > chlorophyll catabolism > PAO-phyllobilin pathway > pheophorbide a oxygenase (PAO) (1):
Medtr4g057200

Coenzyme metabolism > chlorophyll metabolism > chlorophyll catabolism > PAO-phyllobilin pathway > red chlorophyll catabolite reductase (RCCR) (1):
Medtr5g096150

Identifier: 7.13.2.5
Parent bin: Coenzyme metabolism > chlorophyll metabolism > chlorophyll catabolism
Child terms with annotated genes: Coenzyme metabolism > chlorophyll metabolism > chlorophyll catabolism > PAO-phyllobilin pathway > magnesium dechelatase (SGR) (2); Coenzyme metabolism > chlorophyll metabolism > chlorophyll catabolism > PAO-phyllobilin pathway > pheophytin pheophorbide hydrolase (PPH) (1); Coenzyme metabolism > chlorophyll metabolism > chlorophyll catabolism > PAO-phyllobilin pathway > pheophorbide a oxygenase (PAO) (1); Coenzyme metabolism > chlorophyll metabolism > chlorophyll catabolism > PAO-phyllobilin pathway > red chlorophyll catabolite reductase (RCCR) (1)
